D-Alanine metabolism in Anaeromassilibacillus sp. Marseille-P3876 (metagenomic species pangenome msp_0290)
Subsystem of Gut microbiome atlas model msp_0290, a genome-scale metabolic model of Anaeromassilibacillus sp. Marseille-P3876 (metagenomic species pangenome msp_0290). It holds 3 reactions.
The model file names no subsystems; reactions are grouped by the subsystem or pathway that their identifiers have in BiGG, VMH, KEGG or MetaCyc, so a group may be only a fragment of its pathway.

1. L-Alanine racemase, EC 5.1.1.1
   L-Alanine <-> D-Alanine  (cytosol)

2. D-AlanineD-Alanine ligase (ADP-forming), EC 6.3.2.4
   ATP + 2 D-Alanine -> ADP + Phosphate + H+ + Ala-Ala  (cytosol)

3. D-Alanine:poly(ribitol phosphate) ligase (AMP-forming), EC 6.1.1.13
   ATP + D-Alanine + (Ribitol phosphate)n <-> PPi + AMP + O-D-Alanyl-poly(ribitol phosphate)  (cytosol)